One subsystem of EMBL GEMs Luteimonas abyssi XH031, a genome-scale metabolic model of Luteimonas abyssi XH031: 51 reactions and 29 genes.
The model file names no subsystems; reactions are grouped by the subsystem or pathway that their identifiers have in BiGG, VMH, KEGG or MetaCyc, so a group may be only a fragment of its pathway.

1. 2 Phosphoglycolate transport inout via proton symport
   H+ [extracellular space] + 2-Phosphoglycolate [extracellular space] ⇌ 2-Phosphoglycolate [cytosol] + H+ [cytosol]

2. 4 aminobenzoate extracellular to cytosol
   4-Aminobenzoate [extracellular space] ⇌ 4-Aminobenzoate [cytosol]

3. Acetoin transport via ABC system
   ATP [cytosol] + H2O [cytosol] + R Acetoin [extracellular space] → ADP [cytosol] + H+ [cytosol] + Phosphate [cytosol] + R Acetoin [cytosol]

4. Adenosine transport in via proton symport
   Adenosine [extracellular space] + H+ [extracellular space] → Adenosine [cytosol] + H+ [cytosol]
   Genes: WP_058833923.1

5. L-arabinose transport via proton symport
   L-Arabinose [extracellular space] + H+ [extracellular space] ⇌ L-Arabinose [cytosol] + H+ [cytosol]
   Genes: WP_058836108.1

6. L aspartate reversible transport via proton symport
   L-Aspartate [extracellular space] + H+ [extracellular space] ⇌ L-Aspartate [cytosol] + H+ [cytosol]
   Genes: WP_058836451.1

7. Beta Alanine transport in via proton symport
   Beta-Alanine [extracellular space] + H+ [extracellular space] → Beta-Alanine [cytosol] + H+ [cytosol]
   Genes: WP_058834074.1

8. Calcium transport inout via proton antiporter
   Calcium [cytosol] + H+ [extracellular space] ⇌ H+ [cytosol] + Calcium [extracellular space]

9. Cadminum transport out via antiport
   Cadmium [cytosol] + H+ [extracellular space] + Potassium [extracellular space] → H+ [cytosol] + Potassium [cytosol] + Cadmium [extracellular space]

10. Citrate transport in via Ni complex
   Citrate [extracellular space] + H+ [extracellular space] + Nickel [extracellular space] → Citrate [cytosol] + H+ [cytosol] + Nickel [cytosol]

11. COAt
   Coenzyme A [extracellular space] ⇌ Coenzyme A [cytosol]

12. Cobalt (Co+2) transport via diffusion (extracellular to cytoplasm)
   Co2+ [cytosol] ⇌ Co2+ [extracellular space]
   Genes: WP_082672613.1

13. Chromate transport out via proton antiport
   H+ [extracellular space] + Chromate [cytosol] → H+ [cytosol] + Chromate [extracellular space]

14. Cytidine transport in via proton symport
   Cytidine [extracellular space] + H+ [extracellular space] → Cytidine [cytosol] + H+ [cytosol]
   Genes: WP_058833923.1

15. Diacetyl transport out via proton antiport
   H+ [extracellular space] + Diacetyl [cytosol] → H+ [cytosol] + Diacetyl [extracellular space]

16. D-alanine transport via proton symport
   D-Alanine [extracellular space] + H+ [extracellular space] ⇌ D-Alanine [cytosol] + H+ [cytosol]
   Genes: WP_058834012.1 or WP_058835652.1

17. D-serine transport via proton symport
   H+ [extracellular space] + D-Serine [extracellular space] ⇌ H+ [cytosol] + D-Serine [cytosol]

18. Ferric iron uptake, plasma membrane
   Fe3+ [extracellular space] → Fe3+ [cytosol]
   Genes: WP_058835680.1

19. Folate transport via proton simport
   H+ [extracellular space] + Folate [extracellular space] ⇌ H+ [cytosol] + Folate [cytosol]

20. D-fructose transport in via proton symport (periplasm)
   D-Fructose [periplasm] + H+ [periplasm] → D-Fructose [cytosol] + H+ [cytosol]
   Genes: WP_058833502.1

21. D galactose transport in via proton symport
   D-Galactose [extracellular space] + H+ [extracellular space] → D-Galactose [cytosol] + H+ [cytosol]
   Genes: WP_082672684.1

22. D-galacturonate transport via proton symport, reversible
   D-Galacturonate [extracellular space] + H+ [extracellular space] ⇌ D-Galacturonate [cytosol] + H+ [cytosol]
   Genes: WP_058835910.1

23. D-glucuronate transport via proton symport, reversible
   D-Glucuronate [extracellular space] + H+ [extracellular space] ⇌ D-Glucuronate [cytosol] + H+ [cytosol]
   Genes: WP_058835910.1

24. L glutamate transport via proton symport  reversible
   L-Glutamate [extracellular space] + H+ [extracellular space] ⇌ L-Glutamate [cytosol] + H+ [cytosol]
   Genes: WP_058836451.1 or WP_082672457.1

25. Na+/glutamate symport
   L-Glutamate [extracellular space] + Sodium [extracellular space] → L-Glutamate [cytosol] + Sodium [cytosol]
   Genes: WP_058836451.1 or WP_082672457.1

26. Glycine betaine transport via proton symport, reversible
   Glycine betaine [extracellular space] + H+ [extracellular space] ⇌ Glycine betaine [cytosol] + H+ [cytosol]

27. Hexadecanoate transport via proton symport
   H+ [extracellular space] + Hexadecanoate (n-C16:0) [extracellular space] → H+ [cytosol] + Hexadecanoate (n-C16:0) [cytosol]
   Genes: WP_058836246.1

28. Hexadecanoate transport via proton symport
   H+ [periplasm] + Hexadecanoate (n-C16:0) [periplasm] → H+ [cytosol] + Hexadecanoate (n-C16:0) [cytosol]
   Genes: WP_058836246.1 or WP_058836657.1

29. Indoleacetaldehyde transport  extracellular
   Indole 3 acetaldehyde [cytosol] ⇌ Indole 3 acetaldehyde [extracellular space]

30. Inositol transport in via proton symport
   H+ [extracellular space] + Myo-Inositol [extracellular space] ⇌ H+ [cytosol] + Myo-Inositol [cytosol]

31. Lactose transport via ABC system (import)
   ATP [cytosol] + H2O [cytosol] + Lactose [extracellular space] → ADP [cytosol] + H+ [cytosol] + Lactose [cytosol] + Phosphate [cytosol]
   Genes: WP_058834848.1 and WP_058834849.1 and WP_058834850.1

32. L LACt3
   L-Lactate [cytosol] + H+ [extracellular space] → H+ [cytosol] + L-Lactate [extracellular space]
   Genes: WP_058833627.1

33. Malate transport via diffusion (periplasm to cytosol)
   H+ [periplasm] + L-Malate [periplasm] ⇌ H+ [cytosol] + L-Malate [cytosol]

34. L-methionine transport via ABC system
   ATP [cytosol] + H2O [cytosol] + L-Methionine [extracellular space] → ADP [cytosol] + H+ [cytosol] + L-Methionine [cytosol] + Phosphate [cytosol]
   Genes: WP_058836006.1 and WP_058836007.1 and WP_058836008.1

35. Magnesium transport in/out via permease (no H+)
   Magnesium [extracellular space] → Magnesium [cytosol]
   Genes: WP_058834076.1 or WP_082672613.1

36. O-antigen unit (O5) translocase
   H+ [periplasm] + Undecaprenyl diphosphate galactose-rhamnose-mannose-abequose-acetyl [cytosol] → H+ [cytosol] + Undecaprenyl diphosphate galactose-rhamnose-mannose-abequose-acetyl [periplasm]

37. O-antigen unit (O5) translocase
   Undecaprenyl diphosphate galactose-rhamnose-mannose-abequose-acetyl [periplasm] → Undecaprenyl diphosphate galactose-rhamnose-mannose-abequose-acetyl [extracellular space]

38. Octadecanoate transport via proton symport
   H+ [extracellular space] + Octadecanoate (n-C18:0) [extracellular space] → H+ [cytosol] + Octadecanoate (n-C18:0) [cytosol]
   Genes: WP_058836246.1

39. Octadecanoate transport via proton symport
   H+ [periplasm] + Octadecanoate (n-C18:0) [periplasm] → H+ [cytosol] + Octadecanoate (n-C18:0) [cytosol]
   Genes: WP_058836090.1

40. Octadecenoate transport via proton symport
   H+ [periplasm] + Octadecenoate (n-C18:1) [periplasm] → H+ [cytosol] + Octadecenoate (n-C18:1) [cytosol]
   Genes: WP_058836090.1

41. PACt2r
   H+ [extracellular space] + Phenylacetic acid [extracellular space] ⇌ H+ [cytosol] + Phenylacetic acid [cytosol]

42. Pdima translocase
   Phthiocerol dimycocerosate A (Mtb) [cytosol] → Phthiocerol dimycocerosate A (Mtb) [extracellular space]

43. Phosphate transport via ABC system, EC 3.6.3.27
   ATP [cytosol] + H2O [cytosol] + Phosphate [extracellular space] → ADP [cytosol] + H+ [cytosol] + 2 Phosphate [cytosol]
   Genes: WP_058834529.1 and WP_058834530.1 and WP_058834531.1 and WP_082672520.1

44. SKMt2
   H+ [extracellular space] + Shikimate [extracellular space] ⇌ H+ [cytosol] + Shikimate [cytosol]
   Genes: WP_058834367.1

45. Sulfate transport in via proton symport
   H+ [extracellular space] + Sulfate [extracellular space] → H+ [cytosol] + Sulfate [cytosol]
   Genes: WP_058835064.1

46. Sulfur diffusion
   Sulfur [extracellular space] ⇌ Sulfur [cytosol]
   Genes: none (spontaneous)

47. Thymidine transport in via proton symport
   H+ [extracellular space] + Thymidine [extracellular space] → H+ [cytosol] + Thymidine [cytosol]
   Genes: WP_058833923.1

48. Tetradecanoate transport via proton symport
   H+ [extracellular space] + Tetradecanoate (n-C14:0) [extracellular space] → H+ [cytosol] + Tetradecanoate (n-C14:0) [cytosol]
   Genes: WP_058836246.1

49. Urate permease
   H+ [extracellular space] + Urate [extracellular space] ⇌ H+ [cytosol] + Urate [cytosol]

50. L valine reversible transport via proton symport
   H+ [extracellular space] + L-Valine [extracellular space] ⇌ H+ [cytosol] + L-Valine [cytosol]

51. Oligo-xylan ABC transport
   ATP [cytosol] + H2O [cytosol] + Xylan (4 backbone units, 1 glcur side chain) [extracellular space] → ADP [cytosol] + H+ [cytosol] + Phosphate [cytosol] + Xylan (4 backbone units, 1 glcur side chain) [cytosol]

Subsystem: Transport